Organism: Pseudoxanthomonas indica. Proteins placed by automatic annotation (unreviewed entries).

Member: phosphogluconate dehydratase (EC 4.2.1.12). Genes: edd (SAMN06296058_0141, A0A1T5IPN3)
  6-phospho-D-gluconate = 2-dehydro-3-deoxy-6-phospho-D-gluconate + H2O [RHEA:17277]

Pathway: Entner-Doudoroff pathway (carbohydrate metabolism) in Pseudoxanthomonas indica.
